EMBL GEMs Microbacterium luticocti DSM 19459: Xylan Metabolism
Organism: Microbacterium luticocti DSM 19459
4 reactions and 1 gene.
The model file names no subsystems; reactions are grouped by the subsystem or pathway that their identifiers have in BiGG, VMH, KEGG or MetaCyc, so a group may be only a fragment of its pathway.

1. Alpha-glucuronidase, de-branching xylan
   H2O + Xylan (4 backbone units, 1 glcur side chain) <-> D-Glucuronate + Xylotetraose  (cytosol)

2. Exo-xylosidase
   3 H2O + Xylotetraose <-> 4 D-Xylose  (cytosol)
   Genes: WP_029145438.1

3. Exo-xylosidase
   2 H2O + Xylotriose <-> 3 D-Xylose  (cytosol)
   Genes: WP_029145438.1

4. Exo-xylosidase
   H2O + Xylobiose <-> 2 D-Xylose  (cytosol)
   Genes: WP_029145438.1